Organism: Radiobacillus deserti. Proteins placed by automatic annotation (unreviewed entries).

Sub-pathway: L-tryptophan from chorismate
Step 1 of 5: anthranilate synthase (EC 4.1.3.27). Genes: trpE (FN924_17345, A0A516KLI8)
  chorismate + L-glutamine = anthranilate + pyruvate + L-glutamate + H(+) [RHEA:21732]
Step 2 of 5: anthranilate phosphoribosyltransferase (EC 2.4.2.18). Genes: trpD (FN924_17335, A0A516KK46)
  N-(5-phospho-beta-D-ribosyl)anthranilate + diphosphate = 5-phospho-alpha-D-ribose 1-diphosphate + anthranilate [RHEA:11768]
Step 3 of 5: phosphoribosylanthranilate isomerase (EC 5.3.1.24). Genes: trpF (FN924_17325, A0A516KK55)
  N-(5-phospho-beta-D-ribosyl)anthranilate = 1-(2-carboxyphenylamino)-1-deoxy-D-ribulose 5-phosphate [RHEA:21540]
Step 4 of 5: indole-3-glycerol-phosphate synthase (EC 4.1.1.48). Genes: trpC (FN924_17330, A0A516KK59)
  1-(2-carboxyphenylamino)-1-deoxy-D-ribulose 5-phosphate + H(+) = (1S,2R)-1-C-(indol-3-yl)glycerol 3-phosphate + CO2 + H2O [RHEA:23476]
Step 5 of 5: tryptophan synthase (EC 4.2.1.20). Genes: trpA (FN924_17315, A0A516KK70), trpB (FN924_17320, A0A516KK73)
  (1S,2R)-1-C-(indol-3-yl)glycerol 3-phosphate + L-serine = D-glyceraldehyde 3-phosphate + L-tryptophan + H2O [RHEA:10532]

Pathway: L-tryptophan biosynthesis (amino-acid biosynthesis) in Radiobacillus deserti.
